# Cellular respiration > oxidative phosphorylation > cytochrome c reductase complex > peptidase component MPP heterodimer > subunit alpha

Organism: Marchantia polymorpha
Source: MapMan bin assignment (MapMan store resource 538)

Genes assigned to this bin (1):
- mapoly0028s0022

Identifier: 2.4.3.3.1
Parent bin: Cellular respiration > oxidative phosphorylation > cytochrome c reductase complex > peptidase component MPP heterodimer
